Malonyl-CoA biosynthesis in Chryseobacterium scophthalmum

Class: Lipid metabolism. Proteins placed by automatic annotation (unreviewed entries).

Sub-pathway: malonyl-CoA from acetyl-CoA
Step 1 of 1: biotin carboxylase (EC 6.3.4.14). Genes: SAMN05421769_3940 (A0A1N6IZ08)
  N(6)-biotinyl-L-lysyl-[protein] + hydrogencarbonate + ATP = N(6)-carboxybiotinyl-L-lysyl-[protein] + ADP + phosphate + H(+) [RHEA:13501]
Step 1 of 1: acetyl-CoA carboxytransferase (EC 2.1.3.15). Genes: accD (SAMN05421769_2473, A0A1N6HFE3), accA (SAMN05421769_3956, A0A1N6IZQ7)
  N(6)-carboxybiotinyl-L-lysyl-[protein] + acetyl-CoA = N(6)-biotinyl-L-lysyl-[protein] + malonyl-CoA [RHEA:54728]
